# Quorum sensing - Pseudomonas fragi
KEGG pathway pfz02024
Organism: Pseudomonas fragi (Prokaryotes > Bacteria > other Gammaproteobacteria > Pseudomonas)
Derived from the reference map by orthology, which does not show that the pathway is active here.
Class: Cellular Processes > Cellular community - prokaryotes

Quorum sensing (QS) is a regulatory system that allows bacteria to share information about cell density and adjust gene expression accordingly. All QS bacteria produce and release chemical signal molecules called autoinducers (AIs) that increase in concentration as a function of cell density. The most commonly studied AIs belong to one of the following three categories: acylated homoserine lactones, also referred to as AI-1, used by Gram-negative bacteria; peptide signals, used by Gram-positive bacteria; and AI-2, used by both Gram-negative and Gram-positive bacteria. QS can be divided into at least 4 steps: production of AIs by the bacterial cell; release of AIs, either actively or passively, into the surrounding environment; recognition of AIs by specific receptors; and leading to changes in gene regulation once they exceed a threshold concentration. The processes controlled by QS include virulence, competence, conjugation, antibiotic production, motility, sporulation, and biofilm formation.

## Interactions and regulation (reference wiring, genes placed by orthology)
  Key: -> activation, -| inhibition, => induced expression, =| repressed expression, --- binding, -+- dissociation, ..> indirect effect, -/- lost interaction, ... state change.
  AV641_08545 [qseC] -> AV641_08540 [qseB]; AV641_07450 [kdpE] (phosphorylation)
  AV641_02350 [crp] => AV641_00735 [zur]

## Genes
  AV641_20755: RNA chaperone Hfq [K03666]
  AV641_02325: anthranilate synthase [K01657; EC 4.1.3.27]
  AV641_02330: anthranilate synthase [K01658; EC 4.1.3.27]
  AV641_07550: phospho-2-dehydro-3-deoxyheptonate aldolase [K01626; EC 2.5.1.54]
  AV641_06865: phospho-2-dehydro-3-deoxyheptonate aldolase [K01626; EC 2.5.1.54]
  AV641_09725: phospho-2-dehydro-3-deoxyheptonate aldolase [K01626; EC 2.5.1.54]
  AV641_08545: histidine kinase [K07645; EC 2.7.13.3]
  AV641_08540: two-component system response regulator [K07666]
  AV641_07450: two-component system response regulator [K07667]
  AV641_14440: glutamate decarboxylase [K01580; EC 4.1.1.15]
  AV641_14450: GadC [K20265]
  AV641_04745: conjugal transfer protein TrbJ [K20266]
  AV641_02145: conjugal transfer protein TrbJ [K20266]
  AV641_04735: conjugal transfer protein TrbL [K07344]
  AV641_02135: conjugal transfer protein TrbL [K07344]
  AV641_07645: ABC transporter substrate-binding protein [K02055]
  AV641_08850: spermidine/putrescine ABC transporter substrate-binding protein [K02055]
  AV641_02295: spermidine/putrescine ABC transporter substrate-binding protein [K02055]
  AV641_07630: ABC transporter permease [K02053]
  AV641_02305: polyamine ABC transporter permease [K02053]
  AV641_02300: polyamine ABC transporter substrate-binding protein [K02054]
  AV641_07625: spermidine/putrescine ABC transporter ATP-binding protein [K02052]
  AV641_02290: spermidine/putrescine ABC transporter ATP-binding protein [K02052]
  AV641_05300: leucine ABC transporter subunit substrate-binding protein LivK [K01999]
  AV641_20620: branched chain amino acid ABC transporter substrate-binding protein [K01999]
  AV641_05295: branched-chain amino acid transporter permease subunit LivH [K01997]
  AV641_20615: branched-chain amino acid transporter permease subunit LivH [K01997]
  AV641_20610: branched-chain amino acid ABC transporter permease [K01998]
  livM (AV641_05290): branched-chain amino acid ABC transporter permease [K01998]
  livG (AV641_05285): ABC transporter ATP-binding protein [K01995]
  AV641_20605: ABC transporter ATP-binding protein [K01995]
  AV641_20600: ABC transporter ATP-binding protein [K01996]
  AV641_05280: ABC transporter ATP-binding protein [K01996]
  AV641_17395: long-chain fatty acid--CoA ligase [K01897; EC 6.2.1.3]
  AV641_17400: long-chain fatty acid--CoA ligase [K01897; EC 6.2.1.3]
  AV641_02350: cyclic AMP receptor protein [K10914]
  AV641_00735: Fur family transcriptional regulator [K09823]
  AV641_02795: GTP cyclohydrolase [K01497; EC 3.5.4.25]
  AV641_02765: bifunctional diaminohydroxyphosphoribosylaminopyrimidine deaminase/5-amino-6-(5-phosphoribosylamino)uracil reductase [K11752; EC 3.5.4.26, 1.1.1.193]
  AV641_18485: hypothetical protein [K09936]
  AV641_05375: multidrug transporter [K18139]
  AV641_16075: RND transporter [K18139]
  AV641_08950: peptide ABC transporter substrate-binding protein [K02035]
  AV641_11025: peptide ABC transporter substrate-binding protein [K02035]
  AV641_14830: nickel ABC transporter substrate-binding protein [K02035]
  AV641_08955: ABC transporter permease [K02033]
  AV641_11030: peptide ABC transporter [K02033]
  AV641_14825: peptide ABC transporter permease [K02033]
  AV641_08960: peptide ABC transporter permease [K02034]
  AV641_11035: peptide ABC transporter permease [K02034]
  AV641_14820: peptide ABC transporter permease [K02034]
  AV641_08965: ABC transporter ATP-binding protein [K02031, K02032]
  AV641_11040: peptide ABC transporter ATP-binding protein [K02031, K02032]
  AV641_14815: peptide ABC transporter ATP-binding protein [K02031]
  AV641_14810: nickel ABC transporter ATP-binding protein [K02032]
  AV641_22830: membrane protein insertase YidC [K03217]
  AV641_02475: preprotein translocase subunit SecE [K03073]
  AV641_19565: preprotein translocase subunit SecG [K03075]
  secY (AV641_02640): preprotein translocase subunit SecY [K03076]
  AV641_04540: preprotein translocase subunit YajC [K03210]
  secA (AV641_06385): preprotein translocase subunit SecA [K03070; EC 7.4.2.8]
  AV641_01345: signal recognition particle-docking protein FtsY [K03110]
  AV641_21605: preprotein translocase subunit SecB [K03071]
  AV641_18240: RNA-binding protein [K03106; EC 3.6.5.4]

## Compounds on the reference map, across all species
Oxygen; Orthophosphate; Sulfate; Succinate semialdehyde; 4-Aminobutanoate; L-Noradrenaline; L-Adrenaline; L-Fucose; N-Butyryl-L-homoserine lactone; N-(3-Oxooctanoyl)homoserine lactone; N-Heptanoylhomoserine lactone; N-(3-Hydroxy-7-cis-tetradecenoyl)homoserine lactone; 2-Heptyl-3-hydroxy-quinolone; AI-2; 3',5'-Cyclic diGMP; CAI-1; N-Acyl-L-homoserine lactone; cis-11-Methyl-2-dodecenoic acid; 2-Heptyl-4(1H)-quinolone; N-(4-Coumaroyl)-L-homoserine lactone; (4S)-4-Hydroxy-5-phosphooxypentane-2,3-dione; N-(3-Hydroxybutanoyl)-L-homoserine lactone; N-Hexanoyl-L-homoserine lactone; N-(3-Oxohexanoyl)-L-homoserine lactone; N-Octanoyl-L-homoserine lactone; N-3-Hydroxyoctanoyl-L-homoserine lactone; N-3-Oxo-dodecanoyl-L-homoserine lactone; cis-2-Dodecenoic acid; AIP-1; CSP; CSP; Blp; SHP2; SHP3; cCF10; iCF10; cAD1; iAD1; ComX pheromone; PhrA pentapeptide; PhrC pentapeptide; PhrE pentapeptide; PhrF pentapeptide; PhrG pentapeptide; PhrH pentapeptide; PhrK pentapeptide; NprX peptide; PapR peptide; AIP-2; AIP-3; AIP-4; AgrD peptide; AgrD1 peptide; GBAP; R-THMF

## Related pathways
  Flagellar assembly
